Organism: Streptomyces scabichelini. Proteins placed by automatic annotation (unreviewed entries).

Other members. Genes: G5C60_06685 (A0A6G4V0D0)

Pathway: pectin degradation (glycan metabolism) in Streptomyces scabichelini.
